Organism: Endomicrobium proavitum Rsa215, genome GCF_001027545.1 (Other_Bacteria); 3 of 8 orthologous groups of one pathway present.

- dxs, Deoxyxylulose-5-phosphate synthase (COG1154; EC 2.2.1.7): Epro_RS01110 (WP_237754513.1, 617 aa)
  D-glyceraldehyde 3-phosphate + pyruvate + H(+) = 1-deoxy-D-xylulose 5-phosphate + CO2
- pdxA, 4-hydroxy-L-threonine phosphate dehydrogenase PdxA (COG1995; EC 1.1.1.262): Epro_RS06185 (WP_052571256.1, 302 aa)
  4-(phosphooxy)-L-threonine + NAD(+) = 3-amino-2-oxopropyl phosphate + CO2 + NADH
- pdxJ, Pyridoxine 5'-phosphate synthase PdxJ (COG0854; EC 2.6.99.2): Epro_RS04440 (WP_052570796.1, 242 aa)
  3-amino-2-oxopropyl phosphate + 1-deoxy-D-xylulose 5-phosphate = pyridoxine 5'-phosphate + phosphate + 2 H2O + H(+)
Not found in this genome: PdxB (COG1052), pdxK (COG2240), pdxH (COG0259), SNZ1 (COG0214), SNZ2 (COG0311)

Pathway or system: Pyridoxal phosphate biosynthesis.
